Organism: Lolium perenne
Source: MapMan bin assignment (PLAZA 5.0)

Genes assigned to this bin (1):
- V3.Lp_chr2_0G16854

MapMan bin: Protein homeostasis > protein quality control > plastidial Hsp70 chaperone system > nucleotide exchange factor (CGE)
Identifier: 19.1.4.3
Parent bin: Protein homeostasis > protein quality control > plastidial Hsp70 chaperone system
